Gut microbiome atlas model msp_0870: Citrate cycle (TCA cycle)
Organism: unclassified Barnesiellaceae (metagenomic species pangenome msp_0870)
5 reactions.
The model file names no subsystems; reactions are grouped by the subsystem or pathway that their identifiers have in BiGG, VMH, KEGG or MetaCyc, so a group may be only a fragment of its pathway.

- NAD + L-Malate <-> NADH + Oxaloacetate + H+ in the cytosol. (S)-malate:NAD+ oxidoreductase (EC 1.1.1.37), no gene assigned.
- ATP + Pyruvate + H2CO3 <-> ADP + Phosphate + Oxaloacetate + H+ in the cytosol. Pyruvate:carbon-dioxide ligase (ADP-forming) (EC 6.4.1.1), no gene assigned.
- L-Malate <-> H2O + Fumarate in the cytosol. (S)-Malate hydro-lyase (EC 4.2.1.2), no gene assigned.
- Succinate + Q <-> Fumarate + QH2 in the cytosol. Succinate:ubiquinone oxidoreductase (EC 1.3.5.1), no gene assigned.
- CoA + 2-Oxoglutarate + 2 Oxidizedferredoxin -> CO2 + 2 H+ + Succinyl-CoA + 2 Reducedferredoxin in the cytosol. 2-oxoglutarate:ferredoxin oxidoreductase (decarboxylating) (EC 1.2.7.3), no gene assigned.